A KEGG organism pathway
Organism: Aulosira laxa (Prokaryotes > Bacteria > Cyanobacteriota > Aulosira)
Projected from a reference pathway through KEGG orthologs, so not all of it need apply to this organism.

Reactions:
  gamma-L-Glutamyl-L-cysteine => Glutathione. ATP + gamma-L-Glutamyl-L-cysteine + Glycine <=> ADP + Orthophosphate + Glutathione (R00497, EC 6.3.2.3). Catalysed by glutathione synthase: NIES50_05650.
  5-Oxoproline => L-Glutamate. ATP + 5-Oxoproline + 2 H2O <=> ADP + Orthophosphate + L-Glutamate (R00251, EC 3.5.2.9). Catalysed by 5-oxoprolinase (ATP-hydrolysing): NIES50_16170.
  NADPH + Glutathione disulfide => NADP+ + Glutathione. 2 Glutathione + NADP+ <=> Glutathione disulfide + NADPH + H+ (R00115, EC 1.8.1.7). Catalysed by glutathione reductase (NADPH): NIES50_12750, gor (NIES50_13050).
  Glutathione => Glutathione disulfide. Hydrogen peroxide + 2 Glutathione <=> Glutathione disulfide + 2 H2O (R00274, EC 1.11.1.9). Catalysed by glutathione peroxidase: NIES50_54730.
  Glutathione => Cys-Gly + L-Glutamate. Glutathione + H2O <=> Cys-Gly + L-Glutamate (R00494, EC 3.4.19.13). Catalysed by gamma-glutamyltranspeptidase / glutathione hydrolase: NIES50_13830, NIES50_56440.
  Cys-Gly => Glycine + L-Cysteine. Cys-Gly + H2O <=> L-Cysteine + Glycine (R00899, EC 3.4.11.1, 3.4.11.2). Catalysed by leucyl aminopeptidase: NIES50_08900; aminopeptidase N: NIES50_32030.
  Glutathione + L-Amino acid => (5-L-Glutamyl)-L-amino acid + Cys-Gly. Glutathione + L-Amino acid <=> Cys-Gly + (5-L-Glutamyl)-L-amino acid (R01262, EC 2.3.2.2). Catalysed by gamma-glutamyltranspeptidase / glutathione hydrolase: NIES50_13830, NIES50_56440.
  RX + Glutathione => R-S-Glutathione. RX + Glutathione <=> Halide + R-S-Glutathione (R03522, EC 2.5.1.18). Catalysed by glutathione S-transferase: NIES50_00850, NIES50_04670, NIES50_10890, NIES50_21060, NIES50_42100, NIES50_42430, NIES50_49490, NIES50_49530, NIES50_61990, NIES50_63590.
  R-S-Glutathione => R-S-Cysteinylglycine + L-Glutamate. R-S-Glutathione + H2O <=> R-S-Cysteinylglycine + L-Glutamate (R03916, EC 2.3.2.2). Catalysed by gamma-glutamyltranspeptidase / glutathione hydrolase: NIES50_13830, NIES50_56440.
  R-S-Cysteinylglycine => S-Substituted L-cysteine + Glycine. R-S-Cysteinylglycine + H2O <=> S-Substituted L-cysteine + Glycine (R04951, EC 3.4.11.1, 3.4.11.2). Catalysed by leucyl aminopeptidase: NIES50_08900; aminopeptidase N: NIES50_32030.
  Glutathione => Glutathione disulfide. 2 Glutathione + ROOH <=> Glutathione disulfide + H2O + ROH (R12578, EC 1.11.1.27). Catalysed by glutathione-dependent peroxiredoxin: NIES50_54850.
  NADP+ => NADPH. Isocitrate + NADP+ <=> 2-Oxoglutarate + CO2 + NADPH + H+ (R00267, EC 1.1.1.42). Catalysed by isocitrate dehydrogenase: icd (NIES50_21730).
  NADP+ => NADPH. 6-Phospho-D-gluconate + NADP+ <=> D-Ribulose 5-phosphate + CO2 + NADPH + H+ (R01528, EC 1.1.1.44). Catalysed by 6-phosphogluconate dehydrogenase: NIES50_30790.
  NADP+ => NADPH. beta-D-Glucose 6-phosphate + NADP+ <=> D-Glucono-1,5-lactone 6-phosphate + NADPH + H+ (R02736, EC 1.1.1.363, 1.1.1.49). Catalysed by glucose-6-phosphate 1-dehydrogenase: zwf (NIES50_33110), NIES50_50760, NIES50_70660.

This pathway is Glutathione metabolism - Aulosira laxa.
KEGG pathway alax00480
Class: Metabolism > Metabolism of other amino acids
